Pathway: Cysteine and methionine metabolism - Catalinimonas niigatensis
KEGG pathway cnq00270
Organism: Catalinimonas niigatensis (Prokaryotes > Bacteria > Bacteroidota > Catalinimonas)
The steps and any description are KEGG's general ones. This genome's genes are matched to them by orthology.
Only part of this genome's gene assignments is listed here.
Class: Metabolism > Amino acid metabolism

Cysteine and methionine are sulfur-containing amino acids. Cysteine is synthesized from serine through different pathways in different organism groups. In bacteria and plants, cysteine is converted from serine (via acetylserine) by transfer of hydrogen sulfide. In animals, methionine-derived homocysteine is used as sulfur source and its condensation product with serine (cystathionine) is converted to cysteine. Cysteine is metabolized to pyruvate in multiple routes. Methionine is an essential amino acid, which animals cannot synthesize. In bacteria and plants, methionine is synthesized from aspartate. S-Adenosylmethionine (SAM), synthesized from methionine and ATP, is a methyl group donor in many important transfer reactions including DNA methylation for regulation of gene expression. SAM may also be used to regenerate methionine in the methionine salvage pathway.

## Methionine biosynthesis, aspartate => homoserine => methionine (module M00017, partly present)
1) L-Aspartate => 4-Phospho-L-aspartate. ATP + L-Aspartate <=> ADP + 4-Phospho-L-aspartate (R00480, EC 2.7.2.4). Catalysed by bifunctional aspartokinase / homoserine dehydrogenase 1: thrA (PZB72_15470).
2) 4-Phospho-L-aspartate => L-Aspartate 4-semialdehyde. Reaction R02291.
3) L-Aspartate 4-semialdehyde <=> L-Homoserine. L-Homoserine + NAD+ <=> L-Aspartate 4-semialdehyde + NADH + H+ (R01773, EC 1.1.1.3). Catalysed by bifunctional aspartokinase / homoserine dehydrogenase 1: thrA. Alternatively: L-Homoserine + NADP+ <=> L-Aspartate 4-semialdehyde + NADPH + H+ (R01775, EC 1.1.1.3). Catalysed by bifunctional aspartokinase / homoserine dehydrogenase 1: thrA.
4) L-Homoserine <=> O-Succinyl-L-homoserine. Succinyl-CoA + L-Homoserine <=> CoA + O-Succinyl-L-homoserine (R01777, EC 2.3.1.46). Catalysed by homoserine O-acetyltransferase/O-succinyltransferase: metX (PZB72_08270).
5) O-Succinyl-L-homoserine => L-Cystathionine. Reaction R03260.
6) From the product of step 3: L-Homoserine => O-Phospho-L-homoserine. ATP + L-Homoserine <=> ADP + O-Phospho-L-homoserine (R01771, EC 2.7.1.39). Catalysed by homoserine kinase: PZB72_16810.
7) O-Phospho-L-homoserine => L-Cystathionine. Reaction R13363.
8) L-Cystathionine => L-Homocysteine. Reaction R01286.
9) L-Homocysteine => L-Methionine. 5-Methyltetrahydrofolate + L-Homocysteine <=> Tetrahydrofolate + L-Methionine (R00946, EC 2.1.1.13). Catalysed by 5-methyltetrahydrofolate--homocysteine methyltransferase: metH (PZB72_17590).

## Methionine degradation (module M00035, partly present)
1) L-Methionine => S-Adenosyl-L-methionine. Orthophosphate + Diphosphate + S-Adenosyl-L-methionine <=> ATP + L-Methionine + H2O (R00177, EC 2.5.1.6). Catalysed by S-adenosylmethionine synthetase: metK (PZB72_14040).
2) S-Adenosyl-L-methionine => S-Adenosyl-L-homocysteine. Reaction R04858.
3) S-Adenosyl-L-homocysteine => L-Homocysteine. S-Adenosyl-L-homocysteine + H2O <=> Adenosine + L-Homocysteine (R00192, EC 3.13.2.1). Catalysed by adenosylhomocysteinase: ahcY (PZB72_09160).
4) L-Serine + L-Homocysteine => L-Cystathionine. Reaction R01290.

## Further reactions
  L-Homoserine => O-Acetyl-L-homoserine. Acetyl-CoA + L-Homoserine <=> CoA + O-Acetyl-L-homoserine (R01776, EC 2.3.1.31). Catalysed by homoserine O-acetyltransferase/O-succinyltransferase: metX.
  O-Succinyl-L-homoserine => L-Homocysteine. O-Succinyl-L-homoserine + Hydrogen sulfide <=> L-Homocysteine + Succinate (R01288, EC 2.5.1.-). Catalysed by O-succinylhomoserine sulfhydrylase: PZB72_26560.
  3-Sulfino-L-alanine => 3-Sulfinylpyruvate. 3-Sulfino-L-alanine + 2-Oxoglutarate <=> 3-Sulfinylpyruvate + L-Glutamate (R02619, EC 2.6.1.1). Catalysed by aspartate aminotransferase: PZB72_14865.
  L-Cysteine <=> Mercaptopyruvate. L-Cysteine + 2-Oxoglutarate <=> Mercaptopyruvate + Glutamate (R00896, EC 2.6.1.1). Catalysed by aspartate aminotransferase: PZB72_14865.
  L-Cysteate <=> 3-Sulfopyruvate. L-Cysteate + 2-Oxoglutarate <=> 3-Sulfopyruvate + L-Glutamate (R02433, EC 2.6.1.1). Catalysed by aspartate aminotransferase: PZB72_14865.
  O-Acetyl-L-serine => S-Sulfo-L-cysteine. O-Acetyl-L-serine + Thiosulfate <=> S-Sulfo-L-cysteine + Acetate (R03132, EC 2.5.1.144). Catalysed by S-sulfo-L-cysteine synthase (O-acetyl-L-serine-dependent): cysM (PZB72_25365).
  (2R)-3-Sulfolactate <=> 3-Sulfopyruvate. (2R)-3-Sulfolactate + NAD+ <=> 3-Sulfopyruvate + NADH + H+ (R07136, EC 1.1.1.37). Catalysed by malate dehydrogenase: mdh (PZB72_08750).
